Organism: Sequoiadendron giganteum
Source: MapMan bin assignment (PLAZA 5.0)

Genes assigned to this bin (1):
- SEGI_16512

MapMan bin: Protein modification > acetylation > N-terminal acetylase (NAA60)
Identifier: 18.2.7
Parent bin: Protein modification > acetylation
